D-alanine biosynthesis in Marilutibacter aestuarii

Class: Amino-acid biosynthesis. Proteins placed by automatic annotation (unreviewed entries).

Sub-pathway: D-alanine from L-alanine
Step 1 of 1: alanine racemase (EC 5.1.1.1). Genes: alr (FKV25_11300, A0A508A6G0)
  L-alanine = D-alanine [RHEA:20249]
